Iron-sulfur cluster biosynthesis in Cladophialophora carrionii

Class: Cofactor biosynthesis. Proteins placed by automatic annotation (unreviewed entries).

Other members. Genes: ISU1 (CLCR_10801, A0A1C1CWY9)
